# Biosynthesis of various plant secondary metabolites - Halomonas campaniensis
KEGG pathway hcs00999
Organism: Halomonas campaniensis (Prokaryotes > Bacteria > other Gammaproteobacteria > Halomonas)
Genes are placed on KEGG's reference pathway by orthology. The organism may not use every step.
Class: Metabolism > Biosynthesis of other secondary metabolites

Reactions
- L-Methionine => S-Adenosyl-L-methionine. Orthophosphate + Diphosphate + S-Adenosyl-L-methionine <=> ATP + L-Methionine + H2O (R00177, EC 2.5.1.6). Catalysed by S-adenosylmethionine synthetase: FF32_06540.
- 3-Dehydroshikimate => 3,5-Dehydroshikimate. 3-Dehydroshikimate + NADP+ <=> 3,5-Dehydroshikimate + NADPH + H+ (R12885, EC 1.1.1.25). Catalysed by shikimate dehydrogenase: aroE (FF32_09270).
